Organism: Iodobacter ciconiae H11R3, genome GCF_003952345.1 (Betaproteobacteria); 9 of 9 orthologous groups of one pathway present.

- NadB, Aspartate oxidase (COG0029; EC 1.4.3.16): EJO50_RS07925 (WP_125973092.1, 527 aa)
- NadA, Quinolinate synthase (COG0379; EC 2.5.1.72): EJO50_RS03880 (WP_125971711.1, 305 aa)
- NadC, Nicotinate-nucleotide pyrophosphorylase (COG0157; EC 2.4.2.19): EJO50_RS17460 (WP_308418396.1, 179 aa)
- PncB, Nicotinate phosphoribosyltransferase (COG1488; EC 6.3.4.21): EJO50_RS01105 (WP_125971178.1, 488 aa)
- NadD, Nicotinate mononucleotide adenylyltransferase (COG1057; EC 2.7.7.18): EJO50_RS14375 (WP_125975304.1, 208 aa)
- NadE, NAD+ synthase (COG0171; EC 6.3.1.5): EJO50_RS15580 (WP_233702120.1, 561 aa)
- NadR, Nicotinamide mononucleotide adenylyltransferase (COG1056; EC 2.7.7.1): EJO50_RS03885 (WP_125971712.1, 349 aa)
- PncC, Nicotinamide mononucleotide deamidase (COG1546; EC 3.5.1.42): EJO50_RS02245 (WP_125971380.1, 159 aa)
- NadR3, Ribosylnicotinamide kinase (COG3172; EC 2.7.1.22): EJO50_RS05990 (WP_125972390.1, 169 aa)

Pathway or system: NAD biosynthesis.
